UMP biosynthesis via de novo pathway in Eimeria tenella

Class: Pyrimidine metabolism. Proteins placed by automatic annotation (unreviewed entries).

Sub-pathway: UMP from orotate
Step 2 of 2: orotidine-5'-phosphate decarboxylase (EC 4.1.1.23). Genes: ETH_00026255 (U6KUT7), ETH_00032335 (U6L4D2)
  orotidine 5'-phosphate + H(+) = UMP + CO2 [RHEA:11596]

Not placed at a step:
Other members. Genes: ETH_00019290 (U6KQR7), ETH_00001715 (U6KVT5), ETH_00014140 (U6LBN5)
